Protein pupylation in Mycobacterium lehmannii

Class: Protein modification. Proteins placed by automatic annotation (unreviewed entries).

Other members. Genes: pafA (AU192_11900, A0A117JM89)
